Organism: Xylanimonas oleitrophica. Proteins placed by automatic annotation (unreviewed entries).

Sub-pathway: N(2)-acetyl-L-ornithine from L-glutamate
Step 1 of 4: amino-acid N-acetyltransferase (EC 2.3.1.1); glutamate N-acetyltransferase (EC 2.3.1.35). Genes: argJ (DNL40_03810, A0A2W5WW86)
  L-glutamate + acetyl-CoA = N-acetyl-L-glutamate + CoA + H(+) [RHEA:24292]
  N(2)-acetyl-L-ornithine + L-glutamate = N-acetyl-L-glutamate + L-ornithine [RHEA:15349]
Step 2 of 4: acetylglutamate kinase (EC 2.7.2.8). Genes: argB (DNL40_03815, A0A2W5WVY2)
  N-acetyl-L-glutamate + ATP = N-acetyl-L-glutamyl 5-phosphate + ADP [RHEA:14629]
Step 3 of 4: N-acetyl-gamma-glutamyl-phosphate reductase (EC 1.2.1.38). Genes: argC (DNL40_03805, A0A2W5X3F2)
  N-acetyl-L-glutamate 5-semialdehyde + phosphate + NADP(+) = N-acetyl-L-glutamyl 5-phosphate + NADPH + H(+) [RHEA:21588]
Step 4 of 4: acetylornithine transaminase (EC 2.6.1.11). Genes: argD (DNL40_03820, A0A2W5XXJ9)
  N(2)-acetyl-L-ornithine + 2-oxoglutarate = N-acetyl-L-glutamate 5-semialdehyde + L-glutamate [RHEA:18049]

Sub-pathway: carbamoyl phosphate from bicarbonate
Step 1 of 1: carbamoyl-phosphate synthase (glutamine-hydrolyzing) (EC 6.3.5.5). Genes: carA (DNL40_10355, A0A2W5WY80)
  hydrogencarbonate + L-glutamine + 2 ATP + H2O = carbamoyl phosphate + L-glutamate + 2 ADP + phosphate + 2 H(+) [RHEA:18633]
  L-glutamine + H2O = L-glutamate + NH4(+) [RHEA:15889]
Step 1 of 1: carbamoyl-phosphate synthase (glutamine-hydrolyzing) (EC 6.3.5.5); carbamoyl-phosphate synthase (ammonia) (EC 6.3.4.16). Genes: carB (DNL40_10360, A0A2W5WWS9)
  hydrogencarbonate + L-glutamine + 2 ATP + H2O = carbamoyl phosphate + L-glutamate + 2 ADP + phosphate + 2 H(+) [RHEA:18633]
  hydrogencarbonate + NH4(+) + 2 ATP = carbamoyl phosphate + 2 ADP + phosphate + 2 H(+) [RHEA:18029]

Sub-pathway: L-arginine from L-ornithine and carbamoyl phosphate
Step 2 of 3: argininosuccinate synthase (EC 6.3.4.5). Genes: argG (DNL40_03835, A0A2W5YJS1)
  L-citrulline + L-aspartate + ATP = 2-(N(omega)-L-arginino)succinate + AMP + diphosphate + H(+) [RHEA:10932]
Step 3 of 3: argininosuccinate lyase (EC 4.3.2.1). Genes: argH (DNL40_03840, A0A2W5XXR3)
  2-(N(omega)-L-arginino)succinate = fumarate + L-arginine [RHEA:24020]

Not placed at a step:
Other members. Genes: argR (DNL40_03830, A0A2W5WWD9)

Pathway: L-arginine biosynthesis (amino-acid biosynthesis) in Xylanimonas oleitrophica.
